One subsystem of EMBL GEMs Shewanella oneidensis MR 1, a genome-scale metabolic model of Shewanella oneidensis MR 1: 13 reactions and 29 genes.
The model file names no subsystems; reactions are grouped by the subsystem or pathway that their identifiers have in BiGG, VMH, KEGG or MetaCyc, so a group may be only a fragment of its pathway.

- Cys-Gly + H2O → L-Cysteine + Glycine in the cytosol. Alanyl aminopeptidase (cys-gly) (EC 3.4.13.18), encoded by NP_716507.1 or NP_716686.1 or NP_716740.1 or NP_716988.1 or NP_717860.1 or NP_718186.1.
- L-Cysteine + H2O → Hydrogen sulfide + Ammonium + Pyruvate in the cytosol. Cysteine Desulfhydrase (EC 4.4.1.8), encoded by NP_717420.1 or NP_717585.1 or NP_717789.1.
- O-Acetyl-L-serine + Hydrogen sulfide → Acetate + L-Cysteine + H+ in the cytosol. Cysteine synthase (EC 2.5.1.65), encoded by NP_718475.1 or NP_719141.2.
- L-Cysteine → L-Alanine + Sulfur in the cytosol. Cysteine desulfurase, encoded by NP_717860.1.
- ATP + GTP + H2O + Sulfate → Adenosine 5'-phosphosulfate + GDP + Phosphate + Diphosphate in the cytosol. Sulfate adenyltransferase (EC 2.7.7.4), encoded by NP_715869.1 or (NP_719266.2 and NP_719267.1).
- Adenosine 5'-phosphosulfate + ATP → ADP + H+ + 3'-Phosphoadenylyl sulfate in the cytosol. Adenylyl-sulfate kinase (EC 2.7.1.25), encoded by NP_718203.1 or NP_719263.1.
- 3'-Phosphoadenylyl sulfate + Reduced thioredoxin → 2 H+ + Adenosine 3',5'-bisphosphate + Sulfite + Oxidized thioredoxin in the cytosol. Phosphoadenylyl-sulfate reductase (thioredoxin) (EC 1.8.4.8), encoded by NP_716044.1 or NP_719275.2 or (NP_716044.1 and NP_719275.2) or (NP_716089.1 and NP_719275.2).
- H2O + Adenosine 3',5'-bisphosphate → AMP + Phosphate in the cytosol. 3',5'-bisphosphate nucleotidase (EC 3.1.3.7), encoded by NP_715833.1 or NP_717266.2.
- 5 H+ + 3 NADPH + Sulfite → 3 H2O + Hydrogen sulfide + 3 NADP+ in the cytosol. Sulfite reductase  NADPH2 (EC 1.8.1.2), encoded by NP_717233.1 or (NP_719276.1 and NP_719277.1).
- Glutaredoxin (reduced) + 3'-Phosphoadenylyl sulfate → Glutaredoxin (oxidized) + 2 H+ + Adenosine 3',5'-bisphosphate + Sulfite in the cytosol. Phosphoadenylyl-sulfate reductase (glutaredoxin) (EC 1.8.4.8), encoded by NP_718329.1 or NP_718452.2 or NP_719275.2 or (NP_718329.1 and NP_719275.2) or (NP_718452.2 and NP_719275.2).
- Acetyl-CoA + L-Serine ⇌ O-Acetyl-L-serine + CoA in the cytosol. Serine O-acetyltransferase (EC 2.3.1.30), encoded by NP_717858.1 or YP_007001387.1.
- O-Acetyl-L-serine + Thiosulfate → Acetate + S-Sulfo-L-cysteine in the cytosol. O-acetyl-L-serine sulfhydrylase (EC 2.5.1.47), encoded by NP_718780.1 or NP_719141.2.
- 2 Reduced glutathione + S-Sulfo-L-cysteine → L-Cysteine + Oxidized glutathione + H+ + Sulfite in the cytosol. S-sulfo-L-cysteine sulfite lyase, no gene assigned.

Genes: NP_718203.1, NP_719263.1, NP_716507.1, NP_716686.1, NP_716740.1, NP_716988.1, NP_717860.1, NP_718186.1, NP_715833.1, NP_717266.2, NP_717420.1, NP_717585.1, NP_717789.1, NP_718475.1, NP_719141.2, NP_716044.1, NP_719275.2, NP_716089.1, NP_718329.1, NP_718452.2, NP_715869.1, NP_719266.2, NP_719267.1, NP_717858.1, YP_007001387.1, NP_718780.1, NP_717233.1, NP_719276.1, NP_719277.1

Subsystem: Cysteine Metabolism